A KEGG organism pathway
Organism: Marinovum algicola (Prokaryotes > Bacteria > Alphaproteobacteria > Marinovum)
The steps and any description are KEGG's general ones. This genome's genes are matched to them by orthology.

Reaction sequence 1 (genes listed for only part of it)
1) L-Lysine => 5-Aminopentanamide. Reaction R00449. No gene is listed for this step.
2) 5-Aminopentanamide => 5-Aminopentanoate. Reaction R02273. No gene is listed for this step.
3) 5-Aminopentanoate <=> 5-Oxopentanoate. 5-Aminopentanoate + 2-Oxoglutarate <=> 5-Oxopentanoate + L-Glutamate (R02274, EC 2.6.1.48). Catalysed by 4-aminobutyrate aminotransferase / (S)-3-amino-2-methylpropionate transaminase / 5-aminovalerate transaminase: MALG_01141.
4) 5-Oxopentanoate <=> Glutarate. 5-Oxopentanoate + NAD+ + H2O <=> Glutarate + NADH + H+ (R02401, EC 1.2.1.20). Catalysed by succinate-semialdehyde dehydrogenase / glutarate-semialdehyde dehydrogenase: MALG_04329, MALG_04567, MALG_01138, MALG_00951, MALG_02604.
5) Glutarate + 2-Oxoglutarate => (S)-2-Hydroxyglutarate + Succinate. Reaction R12216. No gene is listed for this step.
6) (S)-2-Hydroxyglutarate => 2-Oxoglutarate. Reaction R12217. No gene is listed for this step.
7) From the product of step 4: Glutarate => Glutaryl-CoA. Glutarate + Succinyl-CoA <=> Glutaryl-CoA + Succinate (R13035, EC 2.8.3.-). Catalysed by glutaryl-CoA transferase: MALG_00125.
8) Glutaryl-CoA => Crotonoyl-CoA. Glutaryl-CoA + Electron-transferring flavoprotein <=> Crotonoyl-CoA + Reduced electron-transferring flavoprotein + CO2 (R02488, EC 1.3.8.6). Catalysed by glutaryl-CoA dehydrogenase: MALG_01788.
9) Crotonoyl-CoA => (S)-3-Hydroxybutanoyl-CoA. (S)-3-Hydroxybutanoyl-CoA <=> Crotonoyl-CoA + H2O (R03026, EC 4.2.1.17). Catalysed by 3-hydroxyacyl-CoA dehydrogenase / enoyl-CoA hydratase / 3-hydroxybutyryl-CoA epimerase: MALG_02529, MALG_00279.
10) (S)-3-Hydroxybutanoyl-CoA <=> Acetoacetyl-CoA. (S)-3-Hydroxybutanoyl-CoA + NAD+ <=> Acetoacetyl-CoA + NADH + H+ (R01975, EC 1.1.1.35). Catalysed by 3-hydroxyacyl-CoA dehydrogenase / enoyl-CoA hydratase / 3-hydroxybutyryl-CoA epimerase: MALG_02529, MALG_00279.
11) Acetoacetyl-CoA => Acetyl-CoA. 2 Acetyl-CoA <=> CoA + Acetoacetyl-CoA (R00238, EC 2.3.1.9). Catalysed by acetyl-CoA C-acetyltransferase: MALG_04595, MALG_02995, MALG_03458, MALG_04865, MALG_03019, MALG_02528, MALG_00278, MALG_02798.

Further reactions
* L-Pipecolate => (S)-2,3,4,5-Tetrahydropyridine-2-carboxylate. (S)-2,3,4,5-Tetrahydropyridine-2-carboxylate <=> L-Pipecolate (R08414). Catalysed by L-pipecolate oxidase: MALG_01173.
* [Dihydrolipoyllysine-residue succinyltransferase] S-glutaryldihydrolipoyllysine => Glutaryl-CoA. Glutaryl-CoA + Enzyme N6-(dihydrolipoyl)lysine <=> CoA + [Dihydrolipoyllysine-residue succinyltransferase] S-glutaryldihydrolipoyllysine (R02571, EC 2.3.1.61). Catalysed by 2-oxoglutarate dehydrogenase E2 component (dihydrolipoamide succinyltransferase): MALG_02752.
* Enzyme N6-(dihydrolipoyl)lysine => Enzyme N6-(lipoyl)lysine. Enzyme N6-(dihydrolipoyl)lysine + NAD+ <=> Enzyme N6-(lipoyl)lysine + NADH + H+ (R07618, EC 1.8.1.4). Catalysed by dihydrolipoyl dehydrogenase: MALG_04601, MALG_02054, MALG_00276, MALG_02755, MALG_01015.
* L-Lysine => N6-(L-1,3-Dicarboxypropyl)-L-lysine. N6-(L-1,3-Dicarboxypropyl)-L-lysine + NAD+ + H2O <=> L-Lysine + 2-Oxoglutarate + NADH + H+ (R00715, EC 1.5.1.7). Catalysed by saccharopine dehydrogenase (NAD+, L-lysine forming): MALG_00109.
* D-Lysine <=> 6-Amino-2-oxohexanoate. D-Lysine + 2-Oxo acid <=> 6-Amino-2-oxohexanoate + D-Amino acid (R02851, EC 2.6.1.21). Catalysed by D-alanine transaminase: MALG_03005.
* 4-Trimethylammoniobutanal => 4-Trimethylammoniobutanoate. 4-Trimethylammoniobutanal + NAD+ + H2O <=> 4-Trimethylammoniobutanoate + NADH + H+ (R03283, EC 1.2.1.3). Catalysed by aldehyde dehydrogenase (NAD+): MALG_03430, MALG_03453, MALG_00387.

This pathway is Lysine degradation - Marinovum algicola.
KEGG pathway malg00310
Class: Metabolism > Amino acid metabolism
